Target: SPHKAP
Organism: Homo sapiens
Evidence: text mining, prediction, high-throughput screens or automatic expansion of pathway diagrams; not curated as such by hand
Identifier: Q2M3C7
Protein name: A-kinase anchor protein SPHKAP

Text-mined or predicted regulation:
Transcription factors without a cited paper, each regulates transcription of SPHKAP: CEBPA, CTCF, FOXA1, SOX2, STAT1 [PAZAR, DoRothEA confidence D]; DUX4 [ReMap, DoRothEA confidence D]

Intercellular roles and location: intracellular